Organism: Leptospira tipperaryensis. Proteins placed by automatic annotation (unreviewed entries).

Member: ethanolamine ammonia-lyase (EC 4.3.1.7). Genes: eutC (A0128_02185, A0A1D7UT33), eutB (A0128_02180, A0A1D7UT88)
  ethanolamine = acetaldehyde + NH4(+) [RHEA:15313]

Pathway: ethanolamine degradation (amine and polyamine degradation) in Leptospira tipperaryensis.
